A KEGG organism pathway
Organism: Actinomyces urogenitalis (Prokaryotes > Bacteria > Actinomycetota > Actinomyces)
Genes are placed on KEGG's reference pathway by orthology. The organism may not use every step.
Only part of this genome's gene assignments is listed here.

Reaction sequence 1
Step 1: D-Fructose 6-phosphate => D-Glucosamine 6-phosphate. L-Glutamine + D-Fructose 6-phosphate <=> L-Glutamate + D-Glucosamine 6-phosphate (R00768, EC 2.6.1.16). Catalysed by glutamine---fructose-6-phosphate transaminase (isomerizing): glmS (R3I39_00120).
Step 2: D-Glucosamine 6-phosphate <=> alpha-D-Glucosamine 1-phosphate. alpha-D-Glucosamine 1-phosphate <=> D-Glucosamine 6-phosphate (R02060, EC 5.4.2.10). Catalysed by phosphoglucosamine mutase: glmM (R3I39_00130).
Step 3: alpha-D-Glucosamine 1-phosphate => N-Acetyl-alpha-D-glucosamine 1-phosphate. Acetyl-CoA + alpha-D-Glucosamine 1-phosphate <=> CoA + N-Acetyl-alpha-D-glucosamine 1-phosphate (R05332, EC 2.3.1.157). Catalysed by bifunctional UDP-N-acetylglucosamine pyrophosphorylase / glucosamine-1-phosphate N-acetyltransferase: R3I39_03795.
Step 4: N-Acetyl-alpha-D-glucosamine 1-phosphate => UDP-N-acetyl-alpha-D-glucosamine. UTP + N-Acetyl-alpha-D-glucosamine 1-phosphate <=> Diphosphate + UDP-N-acetyl-alpha-D-glucosamine (R00416, EC 2.7.7.23). Catalysed by bifunctional UDP-N-acetylglucosamine pyrophosphorylase / glucosamine-1-phosphate N-acetyltransferase: R3I39_03795.
Step 5: UDP-N-acetyl-alpha-D-glucosamine => UDP-N-acetyl-3-(1-carboxyvinyl)-D-glucosamine. Phosphoenolpyruvate + UDP-N-acetyl-alpha-D-glucosamine <=> UDP-N-acetyl-3-(1-carboxyvinyl)-D-glucosamine + Orthophosphate (R00660, EC 2.5.1.7). Catalysed by UDP-N-acetylglucosamine 1-carboxyvinyltransferase: murA (R3I39_07050).
Step 6: UDP-N-acetyl-3-(1-carboxyvinyl)-D-glucosamine => UDP-N-acetylmuramate. UDP-N-acetylmuramate + NAD+ <=> UDP-N-acetyl-3-(1-carboxyvinyl)-D-glucosamine + NADH + H+ (R03191, EC 1.3.1.98). Catalysed by UDP-N-acetylmuramate dehydrogenase: R3I39_00460. Alternatively: UDP-N-acetylmuramate + NADP+ <=> UDP-N-acetyl-3-(1-carboxyvinyl)-D-glucosamine + NADPH + H+ (R03192, EC 1.3.1.98). Catalysed by UDP-N-acetylmuramate dehydrogenase: R3I39_00460.

Reaction sequence 2
Step 1: alpha-D-Glucose => alpha-D-Glucose 6-phosphate. ATP + alpha-D-Glucose <=> ADP + alpha-D-Glucose 6-phosphate (R01786, EC 2.7.1.2). Catalysed by glucokinase: R3I39_01850, R3I39_06540. Alternatively: Polyphosphate + alpha-D-Glucose <=> Polyphosphate + alpha-D-Glucose 6-phosphate (R02189, EC 2.7.1.63). Catalysed by polyphosphate glucokinase: R3I39_00155, R3I39_07230.
Step 2: alpha-D-Glucose 6-phosphate <=> D-Glucose 1-phosphate. D-Glucose 1-phosphate <=> alpha-D-Glucose 6-phosphate (R00959, EC 5.4.2.2). Catalysed by phosphoglucomutase: pgm (R3I39_03060).
Step 3: D-Glucose 1-phosphate <=> UDP-glucose. UTP + D-Glucose 1-phosphate <=> Diphosphate + UDP-glucose (R00289, EC 2.7.7.9). Catalysed by UTP--glucose-1-phosphate uridylyltransferase: R3I39_08120.

Reaction sequence 3
Step 1: D-Fructose 6-phosphate <=> D-Mannose 6-phosphate. D-Mannose 6-phosphate <=> D-Fructose 6-phosphate (R00772, EC 5.3.1.8). Catalysed by mannose-6-phosphate isomerase: manA (R3I39_04805).
Step 2: D-Mannose 6-phosphate <=> D-Mannose 1-phosphate (R01818, EC 5.4.2.8). Catalysed by phosphomannomutase: R3I39_10730.
Step 3: D-Mannose 1-phosphate <=> GDP-mannose. GTP + D-Mannose 1-phosphate <=> Diphosphate + GDP-mannose (R00885, EC 2.7.7.13). Catalysed by mannose-1-phosphate guanylyltransferase: R3I39_10800.

Further reactions
  alpha-D-Galactose => alpha-D-Galactose 1-phosphate. ATP + alpha-D-Galactose <=> ADP + alpha-D-Galactose 1-phosphate (R01092, EC 2.7.1.6). Catalysed by galactokinase: R3I39_04305, galK (R3I39_10810).
  UDP-glucose <=> UDP-alpha-D-galactose (R00291, EC 5.1.3.2). Catalysed by UDP-glucose 4-epimerase: galE (R3I39_04550).
  D-Glucosamine 6-phosphate => D-Fructose 6-phosphate. D-Glucosamine 6-phosphate + H2O <=> D-Fructose 6-phosphate + Ammonia (R00765, EC 3.5.99.6). Catalysed by glucosamine-6-phosphate deaminase: nagB (R3I39_06565).
  UDP-N-acetyl-alpha-D-glucosamine <=> UDP-N-acetyl-D-mannosamine (R00420, EC 5.1.3.14). Catalysed by UDP-N-acetylglucosamine 2-epimerase (non-hydrolysing): wecB (R3I39_04615).
  N-Acetyl-D-mannosamine 6-phosphate <=> N-Acetyl-D-glucosamine 6-phosphate. N-Acetyl-D-glucosamine 6-phosphate <=> N-Acetyl-D-mannosamine 6-phosphate (R02087, EC 5.1.3.9). Catalysed by N-acylglucosamine-6-phosphate 2-epimerase: R3I39_06545.
  N-Acetyl-D-glucosamine 6-phosphate => D-Glucosamine 6-phosphate. N-Acetyl-D-glucosamine 6-phosphate + H2O <=> D-Glucosamine 6-phosphate + Acetate (R02059, EC 3.5.1.25). Catalysed by N-acetylglucosamine-6-phosphate deacetylase: R3I39_10940.
  N-Acetyl-D-glucosamine => N-Acetyl-D-glucosamine 6-phosphate. Protein N(pi)-phospho-L-histidine + N-Acetyl-D-glucosamine <=> Protein histidine + N-Acetyl-D-glucosamine 6-phosphate (R05199, EC 2.7.1.193). Catalysed by N-acetylglucosamine PTS system EIICBA or EIICB component: R3I39_10540.
  Chitobiose => N-Acetyl-D-glucosamine. Chitobiose + H2O <=> 2 N-Acetyl-D-glucosamine (R00022, EC 3.2.1.52). Catalysed by beta-N-acetylhexosaminidase: R3I39_01280; hexosaminidase: R3I39_05325, R3I39_07320.
  alpha-D-Glucose 6-phosphate <=> beta-D-Fructose 6-phosphate (R02740, EC 5.3.1.9). Catalysed by glucose-6-phosphate isomerase: pgi (R3I39_08240).
  alpha-D-Glucose 6-phosphate <=> D-Fructose 6-phosphate (R13199, EC 5.3.1.9). Catalysed by glucose-6-phosphate isomerase: pgi.
  D-Glucose 1-phosphate <=> ADP-glucose. ATP + D-Glucose 1-phosphate <=> Diphosphate + ADP-glucose (R00948, EC 2.7.7.27). Catalysed by glucose-1-phosphate adenylyltransferase: R3I39_07630.
  D-Glucose 1-phosphate => dTDP-glucose. dTTP + D-Glucose 1-phosphate <=> Diphosphate + dTDP-glucose (R02328, EC 2.7.7.24). Catalysed by glucose-1-phosphate thymidylyltransferase: R3I39_04310, rfbA (R3I39_04800).
  1,4-beta-D-Xylan => D-Xylose. D-Xylose + 1,4-beta-D-Xylan <=> 1,4-beta-D-Xylan + H2O (R01433, EC 3.2.1.37). Catalysed by xylan 1,4-beta-xylosidase: R3I39_06690.
  Arabinan => L-Arabinose. Arabinan + H2O <=> Arabinan + L-Arabinose (R01762, EC 3.2.1.55). Catalysed by alpha-L-arabinofuranosidase: R3I39_00540.
  D-Fructose => D-Fructose 6-phosphate. ATP + D-Fructose <=> ADP + D-Fructose 6-phosphate (R00760, EC 2.7.1.4). Catalysed by fructokinase: R3I39_03975.

The pathway described above: Amino sugar and nucleotide sugar metabolism - Actinomyces urogenitalis
KEGG pathway auo00520
Class: Metabolism > Glycan biosynthesis and metabolism

Modules complete in this genome
  UDP-Glc biosynthesis, Glc => UDP-Glc (M00549)
  UDP-GlcNAc biosynthesis, prokaryotes, Fru-6P => UDP-GlcNAc (M00909)
  UDP-MurNAc biosynthesis, Fru-6P => UDP-MurNAc (M00995)
  GDP-Man biosynthesis, Fru-6P => GDP-Man (M01000)
